Propanoate degradation in Prochlorococcus marinus subsp. marinus str. CCMP1375

Class: Organic acid metabolism. Proteins placed by automatic annotation (unreviewed entries).

Member: aconitate hydratase (EC 4.2.1.3); 2-methylisocitrate dehydratase (EC 4.2.1.99). Genes: acnB (Pro_1866, Q7V9G7)
  citrate = D-threo-isocitrate [RHEA:10336]
  (2S,3R)-3-hydroxybutane-1,2,3-tricarboxylate = 2-methyl-cis-aconitate + H2O [RHEA:17941]
